XMP biosynthesis via de novo pathway in Boudabousia marimammalium

Class: Purine metabolism. Proteins placed by automatic annotation (unreviewed entries).

Sub-pathway: XMP from IMP
Step 1 of 1: IMP dehydrogenase (EC 1.1.1.205). Genes: guaB (BM477_06580, A0A1Q5PMB7)
  IMP + NAD(+) + H2O = XMP + NADH + H(+) [RHEA:11708]
